Cobalamine/B12 biosynthesis in Sinorhizobium meliloti 1021

Genome GCF_000006965.1 (Alphaproteobacteria); 19 of 24 orthologous groups present.

- CysG, Uroporphyrinogen-III C-methyltransferase (COG0007; EC 2.1.1.107): SM_RS07490 (WP_010969241.1, 485 aa), SM_RS09985 (WP_010969585.1, 279 aa), SM_RS22560 (WP_041170104.1, 377 aa)
  uroporphyrinogen III + 2 S-adenosyl-L-methionine = precorrin-2 + 2 S-adenosyl-L-homocysteine + H(+)
- CobF, Precorrin-2 methylase (COG2243; EC 2.1.1.130): SM_RS14950 (WP_003528814.1, 251 aa), SM_RS14965 (WP_003528807.1, 256 aa)
  precorrin-2 + S-adenosyl-L-methionine = precorrin-3A + S-adenosyl-L-homocysteine + H(+)
- CobJ, Precorrin-3B methylase (COG1010; EC 2.1.1.131): SM_RS14945 (WP_010970291.1, 254 aa)
  precorrin-3B + S-adenosyl-L-methionine = precorrin-4 + S-adenosyl-L-homocysteine + 3 H(+)
- CobM, Precorrin-4 methylase (COG2875; EC 2.1.1.133;EC 2.1.1.271): SM_RS14930 (WP_010970288.1, 252 aa)
  precorrin-4 + S-adenosyl-L-methionine = precorrin-5 + S-adenosyl-L-homocysteine; Co-precorrin-4 + S-adenosyl-L-methionine = Co-precorrin-5A + S-adenosyl-L-homocysteine + H(+)
- CobK, Precorrin-6x reductase (COG2099; EC 1.3.1.54): SM_RS14940 (WP_010970290.1, 266 aa)
  precorrin-6B + NADP(+) = precorrin-6A + NADPH + 2 H(+)
- CobL, Precorrin-6B methylase 1 (COG2241; EC 2.1.1.132): SM_RS14935 (WP_014526984.1, 410 aa)
  precorrin-6B + 2 S-adenosyl-L-methionine = precorrin-8X + 2 S-adenosyl-L-homocysteine + CO2 + 3 H(+)
- CobL, Precorrin-6B methylase 2 (COG2242; EC 2.1.1.132): SM_RS14935 (WP_014526984.1, 410 aa)
  precorrin-6B + 2 S-adenosyl-L-methionine = precorrin-8X + 2 S-adenosyl-L-homocysteine + CO2 + 3 H(+)
- CobH, Precorrin-8X methylmutase CbiC/CobH (COG2082; EC 5.4.99.61): SM_RS14955 (WP_003528811.1, 210 aa)
  precorrin-8X + 3 H(+) = hydrogenobyrinate
- CobB, Cobyrinic acid a,c-diamide synthase (COG1797; EC 6.3.5.9;EC6.3.5.11): SM_RS09980 (WP_010969584.1, 429 aa)
  hydrogenobyrinate + 2 L-glutamine + 2 ATP + 2 H2O = hydrogenobyrinate a,c-diamide + 2 L-glutamate + 2 ADP + 2 phosphate + 2 H(+); cob(II)yrinate + 2 L-glutamine + 2 ATP + 2 H2O = cob(II)yrinate a,c diamide + 2 L-glutamate + 2 ADP + 2 phosphate + 2 H(+)
- CobN, Cobalamin biosynthesis protein CobN, Mg-chelatase (COG1429; EC 6.6.1.2): SM_RS10040 (WP_010969595.1, 1275 aa)
  hydrogenobyrinate a,c-diamide + Co(2+) + ATP + H2O = cob(II)yrinate a,c diamide + ADP + phosphate + 5 H(+)
- CobT2, Cobalamin biosynthesis cobaltochelatase CobT subunit (COG4547; EC 6.6.1.2): SM_RS13690 (WP_003527455.1, 631 aa)
  hydrogenobyrinate a,c-diamide + Co(2+) + ATP + H2O = cob(II)yrinate a,c diamide + ADP + phosphate + 5 H(+)
- BtuR, ATP:corrinoid adenosyltransferase (COG2109; EC 2.5.1.17): SM_RS10035 (WP_003530731.1, 214 aa)
  (1) 2 cob(II)alamin + reduced [electron-transfer flavoprotein] + 2 ATP = 2 adenosylcob(III)alamin + 2 triphosphate + oxidized [electron-transfer flavoprotein] + 3 H(+). (2) 2 cob(II)yrinate a,c diamide + reduced [electron-transfer flavoprotein] + 2 ATP = 2 adenosylcob(III)yrinate a,c-diamide + 2 triphosphate + oxidized [electron-transfer flavoprotein] + 3 H(+)
- PduO, Cob(II)alamin adenosyltransferase (COG2096; EC 2.5.1.17): SM_RS13535 (WP_010970094.1, 192 aa)
  (1) 2 cob(II)alamin + reduced [electron-transfer flavoprotein] + 2 ATP = 2 adenosylcob(III)alamin + 2 triphosphate + oxidized [electron-transfer flavoprotein] + 3 H(+). (2) 2 cob(II)yrinate a,c diamide + reduced [electron-transfer flavoprotein] + 2 ATP = 2 adenosylcob(III)yrinate a,c-diamide + 2 triphosphate + oxidized [electron-transfer flavoprotein] + 3 H(+)
- CobQ, Cobyric acid synthase (COG1492; EC 6.3.5.10): SM_RS10070 (WP_010969599.1, 484 aa)
  adenosylcob(III)yrinate a,c-diamide + 4 L-glutamine + 4 ATP + 4 H2O = adenosylcob(III)yrate + 4 L-glutamate + 4 ADP + 4 phosphate + 4 H(+)
- CbiB, Cobalamin biosynthesis protein CobD/CbiB (COG1270; EC 6.3.1.10): SM_RS09970 (WP_010969582.1, 327 aa)
  (1) (R)-1-aminopropan-2-yl phosphate + adenosylcob(III)yrate + ATP = adenosylcob(III)inamide phosphate + ADP + phosphate + H(+). (2) (R)-1-aminopropan-2-ol + adenosylcob(III)yrate + ATP = adenosylcob(III)inamide + ADP + phosphate + H(+)
- CobU, Adenosyl cobinamide kinase/adenosyl cobinamide phosphate guanylyltransferase (COG2087; EC 2.7.7.62;EC 2.7.1.156): SM_RS10050 (WP_003530724.1, 175 aa)
  adenosylcob(III)inamide phosphate + GTP + H(+) = adenosylcob(III)inamide-GDP + diphosphate; (1) adenosylcob(III)inamide + GTP = adenosylcob(III)inamide phosphate + GDP + H(+). (2) adenosylcob(III)inamide + ATP = adenosylcob(III)inamide phosphate + ADP + H(+)
- CobS, Cobalamin synthase CobS (adenosylcobinamide-GDP ribazoletransferase) (COG0368; EC 2.7.8.26): SM_RS09675 (WP_010969539.1, 262 aa)
  (1) alpha-ribazole + adenosylcob(III)inamide-GDP = adenosylcob(III)alamin + GMP + H(+). (2) alpha-ribazole 5'-phosphate + adenosylcob(III)inamide-GDP = adenosylcob(III)alamin 5'-phosphate + GMP + H(+)
- CbiG, Cobalt-precorrin 5A hydrolase (COG2073; EC 3.7.1.12): SM_RS09990 (WP_010969586.1, 142 aa)
  Co-precorrin-5A + H2O = Co-precorrin-5B + acetaldehyde + H(+)
- CobT, NaMN:DMB phosphoribosyltransferase (COG2038; EC 2.4.2.21): SM_RS09670 (WP_003535313.1, 338 aa)
  5,6-dimethylbenzimidazole + nicotinate beta-D-ribonucleotide = alpha-ribazole 5'-phosphate + nicotinate + H(+)
Not found in this genome: CobY (COG2266), CbiK (COG4822), SirB (COG2138), CbiD (COG1903), CbiZ (COG1865)
